Other glycan degradation - Chamaea fasciata (wrentit)
KEGG pathway cfai00511
Organism: Chamaea fasciata (wrentit) (Eukaryotes > Animals > Birds > Passeriformes)
Projected from a reference pathway through KEGG orthologs, so not all of it need apply to this organism.
Only part of this genome's gene assignments is listed here.
Class: Metabolism > Glycan biosynthesis and metabolism

Genes
- MAN2C1 (136297094): alpha-mannosidase [K01191; EC 3.2.1.24]
- MANBA (136291334): beta-mannosidase [K01192; EC 3.2.1.25]
- FUCA2 (136286889): alpha-L-fucosidase [K01206; EC 3.2.1.51]
- FUCA1 (136301497): alpha-L-fucosidase [K01206; EC 3.2.1.51]
- ENGASE (136299155): mannosyl-glycoprotein endo-beta-N-acetylglucosaminidase [K01227; EC 3.2.1.96]
- AGA (136291157): N4-(beta-N-acetylglucosaminyl)-L-asparaginase [K01444; EC 3.5.1.26]
- GLB1 (136294950): beta-galactosidase [K12309; EC 3.2.1.23]
- MAN2B2 (136290947): epididymis-specific alpha-mannosidase [K12312; EC 3.2.1.24]
- NEU4 (136295304): sialidase-2/3/4 [K12357; EC 3.2.1.18]
- NEU2 (136295505): sialidase-2/3/4 [K12357; EC 3.2.1.18]
- NEU3 (136303429): sialidase-2/3/4 [K12357; EC 3.2.1.18]
- 136297961: hexosaminidase [K14459; EC 3.2.1.52]
- HEXD (136299268): hexosaminidase [K14459; EC 3.2.1.52]
- GBA2 (136288160): non-lysosomal glucosylceramidase [K17108; EC 3.2.1.45]
